Gut microbiome atlas model msp_1360: Alanine, aspartate and glutamate metabolism
Organism: unclassified Coprobacter (metagenomic species pangenome msp_1360)
13 reactions.
The model file names no subsystems; reactions are grouped by the subsystem or pathway that their identifiers have in BiGG, VMH, KEGG or MetaCyc, so a group may be only a fragment of its pathway.

- H2O + 2-Oxoglutaramate -> NH3 + 2-Oxoglutarate in the cytosol. 2-Oxoglutaramate amidohydrolase (EC 3.5.1.3), no gene assigned.
- NADPH + 2-Oxoglutarate + L-Glutamine + H+ -> NADP + 2 L-Glutamate in the cytosol. L-Glutamate:NADP+ oxidoreductase (transaminating) (EC 1.4.1.13), no gene assigned.
- ATP + NH3 + L-Glutamate -> ADP + Phosphate + L-Glutamine + H+ in the cytosol. L-Glutamate:ammonia ligase (ADP-forming) (EC 6.3.1.2), no gene assigned.
- H2O + L-Glutamine -> NH3 + L-Glutamate in the cytosol. L-Glutamine amidohydrolase (EC 3.5.1.2, 3.5.1.38, 6.3.5.5), no gene assigned.
- 2-Oxoglutarate + L-Aspartate <-> L-Glutamate + Oxaloacetate in the cytosol. L-Aspartate:2-oxoglutarate aminotransferase (EC 2.6.1.1), no gene assigned.
- L-Glutamine + D-fructose-6-phosphate -> L-Glutamate + D-Glucosamine phosphate in the cytosol. L-Glutamine:D-fructose-6-phosphate aminotransferase (hexose (EC 2.6.1.16), no gene assigned.
- NADPH + NH3 + 2-Oxoglutarate + H+ -> H2O + NADP + L-Glutamate in the cytosol. L-Glutamate:NADP+ oxidoreductase (deaminating) (EC 1.4.1.3, 1.4.1.4), no gene assigned.
- H2O + 2-Oxosuccinamate -> NH3 + Oxaloacetate in the cytosol. 2-Oxosuccinamate amidohydrolase (EC 3.5.1.3), no gene assigned.
- H2O + L-Asparagine -> NH3 + L-Aspartate in the cytosol. L-Asparagine amidohydrolase (EC 3.5.1.1, 3.5.1.38), no gene assigned.
- H2O + O2 + L-Aspartate -> NH3 + H2O2 + Oxaloacetate in the cytosol. L-Aspartic acid:oxygen oxidoreductase (deaminating) (EC 1.4.3.2, 1.4.3.16), no gene assigned.
- L-Aspartate -> NH3 + Fumarate in the cytosol. L-Aspartate ammonia-lyase (EC 3.5.1.38, 4.3.1.1), no gene assigned.
- ATP + L-Aspartate + Citrulline <-> PPi + AMP + L-Argininosuccinate in the cytosol. L-Citrulline:L-aspartate ligase (AMP-forming) (EC 6.3.4.5), no gene assigned.
- L-Argininosuccinate -> L-Arginine + Fumarate in the cytosol. N-(L-Argininosuccinate) arginie-lyase (EC 4.3.2.1), no gene assigned.